Pathway: Monobactam biosynthesis - Anoxybacillus sp. PDR2
KEGG pathway and00261
Organism: Anoxybacillus sp. PDR2 (Prokaryotes > Bacteria > Bacilli > Anoxybacillus)
Genes are placed on KEGG's reference pathway by orthology. The organism may not use every step.
Class: Metabolism > Biosynthesis of other secondary metabolites

Monobactams are beta-lactam antibiotics containing a monocyclic beta-lactam nucleus, which is structurally different from penicillin and cephalosporin core structures with another fused ring. This diagram shows biosynthesis of nocardicin A, a naturally occurring monobactam, via the pentapeptide formed by condensation of L-4-hydroxyphenylglycine (L-pHPG), L-arginine and L-serine. Other naturally occurring monobactams are also shown but the biosynthetic pathway is not yet fully characterized. Sulfazecin and other 3-aminomonobactamic acid derivatives are derived from serine or threonine, and tabtoxinine-beta-lactam is a phytotoxin. Aztreonam, a synthetic monobactam originally isolated as SQ 26,180 from Chromobacterium violaceum, is the first clinically used monobactam.

Reactions:
* L-4-Hydroxyphenylglycine + L-Arginine + L-Serine => Nocardicin G. 5 ATP + 3 L-4-Hydroxyphenylglycine + L-Arginine + L-Serine + H2O <=> 5 AMP + 5 Diphosphate + Nocardicin G + L-4-Hydroxyphenylglycyl-L-arginine (R10880). Catalysed by MbtH protein: GRQ40_01375.
* L-Aspartate => 4-Phospho-L-aspartate. ATP + L-Aspartate <=> ADP + 4-Phospho-L-aspartate (R00480, EC 2.7.2.4). Catalysed by aspartate kinase: dapG (GRQ40_06960), GRQ40_14220, GRQ40_17275.
* Sulfate => Adenylyl sulfate. ATP + Sulfate <=> Diphosphate + Adenylyl sulfate (R00529, EC 2.7.7.4). Catalysed by sulfate adenylyltransferase: sat (GRQ40_02560).
* Pyruvate + L-Aspartate 4-semialdehyde => (2S,4S)-4-Hydroxy-2,3,4,5-tetrahydrodipicolinate. L-Aspartate 4-semialdehyde + Pyruvate <=> (2S,4S)-4-Hydroxy-2,3,4,5-tetrahydrodipicolinate + H2O (R10147, EC 4.3.3.7). Catalysed by 4-hydroxy-tetrahydrodipicolinate synthase: hpaI (GRQ40_05020), dapA (GRQ40_06965).
* (2S,4S)-4-Hydroxy-2,3,4,5-tetrahydrodipicolinate => 2,3,4,5-Tetrahydrodipicolinate. 2,3,4,5-Tetrahydrodipicolinate + NAD+ + H2O <=> (2S,4S)-4-Hydroxy-2,3,4,5-tetrahydrodipicolinate + NADH + H+ (R04198, EC 1.17.1.8). Catalysed by 4-hydroxy-tetrahydrodipicolinate reductase: GRQ40_11690.
* (2S,4S)-4-Hydroxy-2,3,4,5-tetrahydrodipicolinate => 2,3,4,5-Tetrahydrodipicolinate. 2,3,4,5-Tetrahydrodipicolinate + NADP+ + H2O <=> (2S,4S)-4-Hydroxy-2,3,4,5-tetrahydrodipicolinate + NADPH + H+ (R04199, EC 1.17.1.8). Catalysed by 4-hydroxy-tetrahydrodipicolinate reductase: GRQ40_11690.

Other genes on the map:
* asd (GRQ40_06955): aspartate-semialdehyde dehydrogenase [K00133; EC 1.2.1.11]
